IAA biosynthesis II

Organism: Brassica rapa
Source: Plant Reactome R-BRA-1119580; GO: indoleacetic acid conjugate metabolic process (GO:0033473)

Inferred computationally, by protein orthology, from the curated rice pathway; names of forms and residue numbers follow that pathway's proteins.

Part of: Hormone signaling, transport, and metabolism

Steps (the source gives no order):

(1) indole-3-acetyl-ala+H2O->indole-3-acetate+L-alanine
Reaction: indole-3-acetyl-ala + H2O → IAA + L-Ala
Compartment: cytosol
Enzyme or catalyst: IAA-amino acid hydrolase, hydrolase activity, acting on carbon-nitrogen (but not peptide) bonds, in linear amides (EC 3.5.1)
Where:
  indole-3-acetyl-ala = N-(indole-3-acetyl)-L-alanine
  IAA = indole-3-acetic acid
  L-Ala = L-alanine zwitterion
  IAA-amino acid hydrolase = any of Homologues of IAA-amino acid hydrolase ILR1-like 1, A05g510330.1_BraROA, A10p017000.1_BraROA, A10p011240.1_BraROA
  Homologues of IAA-amino acid hydrolase ILR1-like 1 = any of A06p002720.1_BraROA, A05p022680.1_BraROA

(2) indole-3-acetyl-leu+H2O->indole-3-acetate+L-leucine
Reaction: indole-3-acetyl-leu + H2O → L-Leu + IAA
Compartment: cytosol
Where:
  indole-3-acetyl-leu = N-(indole-3-acetyl)-L-leucine
  L-Leu = L-leucine zwitterion

Genes (5): A05g510330.1_BraROA, A05p022680.1_BraROA, A06p002720.1_BraROA, A10p011240.1_BraROA, A10p017000.1_BraROA